XMP biosynthesis via de novo pathway in Nonomuraea phyllanthi

Class: Purine metabolism. Proteins placed by automatic annotation (unreviewed entries).

Sub-pathway: XMP from IMP
Step 1 of 1: IMP dehydrogenase (EC 1.1.1.205). Genes: guaB (FH608_005090, A0A5C4WWB4)
  IMP + NAD(+) + H2O = XMP + NADH + H(+) [RHEA:11708]
